L-methionine biosynthesis via salvage pathway in Paenalkalicoccus suaedae

Class: Amino-acid biosynthesis. Proteins placed by automatic annotation (unreviewed entries).

Sub-pathway: S-methyl-5-thio-alpha-D-ribose 1-phosphate from S-methyl-5'-thioadenosine (hydrolase route)
Step 1 of 2: adenosylhomocysteine nucleosidase (EC 3.2.2.9); methylthioadenosine nucleosidase (EC 3.2.2.16). Genes: mtnN (FLK61_29170, A0A859FF07)
  S-methyl-5'-thioadenosine + H2O = 5-(methylsulfanyl)-D-ribose + adenine [RHEA:13617]
  S-adenosyl-L-homocysteine + H2O = S-(5-deoxy-D-ribos-5-yl)-L-homocysteine + adenine [RHEA:17805]
  5'-deoxyadenosine + H2O = 5-deoxy-D-ribose + adenine [RHEA:29859]

Sub-pathway: L-methionine from S-methyl-5-thio-alpha-D-ribose 1-phosphate
Step 1 of 6: S-methyl-5-thioribose-1-phosphate isomerase (EC 5.3.1.23). Genes: mtnA (FLK61_24175, A0A859FC84)
  5-(methylsulfanyl)-alpha-D-ribose 1-phosphate = 5-(methylsulfanyl)-D-ribulose 1-phosphate [RHEA:19989]
Step 2 of 6: methylthioribulose 1-phosphate dehydratase (EC 4.2.1.109). Genes: mtnB (FLK61_24140, A0A859FAE6)
  5-(methylsulfanyl)-D-ribulose 1-phosphate = 5-methylsulfanyl-2,3-dioxopentyl phosphate + H2O [RHEA:15549]
Step 3 of 6: 2,3-diketo-5-methylthiopentyl-1-phosphate enolase (EC 5.3.2.5). Genes: mtnW (FLK61_24150, A0A859FAS6)
  5-methylsulfanyl-2,3-dioxopentyl phosphate = 2-hydroxy-5-methylsulfanyl-3-oxopent-1-enyl phosphate [RHEA:18769]
Step 4 of 6: 2-hydroxy-3-keto-5-methylthiopentenyl-1-phosphate phosphatase (EC 3.1.3.87). Genes: mtnX (FLK61_24145, A0A859FB52)
  2-hydroxy-5-methylsulfanyl-3-oxopent-1-enyl phosphate + H2O = 1,2-dihydroxy-5-(methylsulfanyl)pent-1-en-3-one + phosphate [RHEA:14481]
Step 5 of 6: acireductone dioxygenase (Fe(2+)-requiring) (EC 1.13.11.54); acireductone dioxygenase (Ni(2+)-requiring) (EC 1.13.11.53). Genes: mtnD (FLK61_24135, A0A859F9S5)
  1,2-dihydroxy-5-(methylsulfanyl)pent-1-en-3-one + O2 = 4-methylsulfanyl-2-oxobutanoate + formate + 2 H(+) [RHEA:24504]
  1,2-dihydroxy-5-(methylsulfanyl)pent-1-en-3-one + O2 = 3-(methylsulfanyl)propanoate + CO + formate + 2 H(+) [RHEA:14161]

Not placed at a step:
Other members. Genes: FLK61_36055 (A0A859FG48)
